MapMan bin: Protein homeostasis > ubiquitin-proteasome system > membrane-associated protein degradation > ER-associated protein degradation (ERAD) > substrate processing > deglycosylating peptide:N-glycanase (PNG1)
Species: Malus domestica
Database: MapMan bin assignment (PLAZA 5.0)
Identifier: 19.2.4.2.3.4
Parent bin: Protein homeostasis > ubiquitin-proteasome system > membrane-associated protein degradation > ER-associated protein degradation (ERAD) > substrate processing

Genes assigned to this bin (1):
- MD12G1238800
